Ubiquinone and other terpenoid-quinone biosynthesis - Acidilobus sp. 7A
KEGG pathway acia00130
Organism: Acidilobus sp. 7A (Prokaryotes > Archaea > Thermoproteota > Acidilobus)
Projected from a reference pathway through KEGG orthologs, so not all of it need apply to this organism.
Class: Metabolism > Metabolism of cofactors and vitamins

Reactions
- (1R,6R)-6-Hydroxy-2-succinylcyclohexa-2,4-diene-1-carboxylate => 2-Succinylbenzoate. 2-Succinylbenzoate + H2O <=> (1R,6R)-6-Hydroxy-2-succinylcyclohexa-2,4-diene-1-carboxylate (R04031, EC 4.2.1.113). Catalysed by o-succinylbenzoate synthase: SE86_04450.
- 1,4-Dihydroxy-2-naphthoate + all-trans-Polyprenyl diphosphate => Demethylmenaquinol. all-trans-Polyprenyl diphosphate + 1,4-Dihydroxy-2-naphthoate <=> Demethylmenaquinol + Diphosphate + CO2 (R10757, EC 2.5.1.74). Catalysed by 1,4-dihydroxy-2-naphthoate polyprenyltransferase: SE86_03620, SE86_04680, SE86_02020.
- 4-Hydroxy-3-polyprenylbenzoate => 2-Polyprenylphenol. 2-Polyprenylphenol + CO2 <=> 4-Hydroxy-3-polyprenylbenzoate (R04985, EC 4.1.1.98). Catalysed by 4-hydroxy-3-polyprenylbenzoate decarboxylase: SE86_03615; flavin prenyltransferase: SE86_00930.
